UMP biosynthesis via salvage pathway in Mycobacterium aquaticum

Class: Pyrimidine metabolism. Proteins placed by automatic annotation (unreviewed entries).

Sub-pathway: UMP from uracil
Step 1 of 1: uracil phosphoribosyltransferase (EC 2.4.2.9). Genes: upp (BST13_34130, A0A1X0A2Z9), upp (BST13_24400, A0A1X0AP80)
  UMP + diphosphate = 5-phospho-alpha-D-ribose 1-diphosphate + uracil [RHEA:13017]
